Urea degradation in Vibrio thalassae

Class: Nitrogen metabolism. Proteins placed by automatic annotation (unreviewed entries).

Sub-pathway: CO(2) and NH(3) from urea (urease route)
Step 1 of 1: urease (EC 3.5.1.5). Genes: ureC (VTH8203_01882, A0A240EHW6), ureA (VTH8203_01884, A0A240EI66), ureB (VTH8203_01883, A0A240EJV1)
  urea + 2 H2O + H(+) = hydrogencarbonate + 2 NH4(+) [RHEA:20557]
